Pathway: Pyruvate metabolism - Epidermidibacterium keratini
KEGG pathway eke00620
Organism: Epidermidibacterium keratini (Prokaryotes > Bacteria > Actinomycetota > Epidermidibacterium)
The steps and any description are KEGG's general ones. This genome's genes are matched to them by orthology.
Class: Metabolism > Carbohydrate metabolism

[Pyruvate oxidation, pyruvate => acetyl-CoA (module M00307, complete in this genome)]
1) Pyruvate + Thiamin diphosphate => 2-(alpha-Hydroxyethyl)thiamine diphosphate. Pyruvate + Thiamin diphosphate <=> 2-(alpha-Hydroxyethyl)thiamine diphosphate + CO2 (R00014, EC 1.2.4.1). Catalysed by pyruvate dehydrogenase E1 component: aceE (EK0264_02540), EK0264_09550, EK0264_17365.
2) 2-(alpha-Hydroxyethyl)thiamine diphosphate + Enzyme N6-(lipoyl)lysine <=> [Dihydrolipoyllysine-residue acetyltransferase] S-acetyldihydrolipoyllysine + Thiamin diphosphate (R03270, EC 1.2.4.1). Catalysed by pyruvate dehydrogenase E1 component: aceE, EK0264_09550, EK0264_17365.
3) [Dihydrolipoyllysine-residue acetyltransferase] S-acetyldihydrolipoyllysine <=> Acetyl-CoA + Enzyme N6-(dihydrolipoyl)lysine. Acetyl-CoA + Enzyme N6-(dihydrolipoyl)lysine <=> CoA + [Dihydrolipoyllysine-residue acetyltransferase] S-acetyldihydrolipoyllysine (R02569, EC 2.3.1.12). Catalysed by pyruvate dehydrogenase E2 component (dihydrolipoyllysine-residue acetyltransferase): sucB (EK0264_02235).
  Alternative to steps 1-3: Pyruvate => Acetyl-CoA. Pyruvate + CoA + NAD+ <=> Acetyl-CoA + CO2 + NADH + H+ (R00209, EC 1.2.1.104). Catalysed by pyruvate dehydrogenase E1 component: aceE, EK0264_09550, EK0264_17365; dihydrolipoyl dehydrogenase: lpdA (EK0264_02340); pyruvate dehydrogenase E2 component (dihydrolipoyllysine-residue acetyltransferase): sucB. Alternatively: 2 Reduced ferredoxin + Acetyl-CoA + CO2 + 2 H+ <=> 2 Oxidized ferredoxin + Pyruvate + CoA (R01196, EC 1.2.7.11). Catalysed by 2-oxoglutarate/2-oxoacid ferredoxin oxidoreductase subunit alpha: EK0264_05205; 2-oxoglutarate/2-oxoacid ferredoxin oxidoreductase subunit beta: EK0264_05210.
4) Enzyme N6-(dihydrolipoyl)lysine <=> Enzyme N6-(lipoyl)lysine. Enzyme N6-(dihydrolipoyl)lysine + NAD+ <=> Enzyme N6-(lipoyl)lysine + NADH + H+ (R07618, EC 1.8.1.4). Catalysed by dihydrolipoyl dehydrogenase: lpdA.

[Further reactions]
  Oxaloacetate <=> (S)-Malate. (S)-Malate + NAD+ <=> Oxaloacetate + NADH + H+ (R00342, EC 1.1.1.37). Catalysed by malate dehydrogenase: EK0264_16420.
  Phosphoenolpyruvate => Pyruvate. ATP + Pyruvate <=> ADP + Phosphoenolpyruvate (R00200, EC 2.7.1.40). Catalysed by pyruvate kinase: pyk (EK0264_01545).
  Acetyl phosphate => Acetate. Acetyl phosphate + H2O <=> Acetate + Orthophosphate (R00317, EC 3.6.1.7). Catalysed by acylphosphatase: EK0264_03195.
  Acetate <=> Acetyl-CoA. ATP + Acetate + CoA <=> ADP + Acetyl-CoA + Orthophosphate (R00229, EC 6.2.1.13). Catalysed by acetate---CoA ligase (ADP-forming): EK0264_06170, EK0264_13965.
  Acetate <=> Acetyl adenylate. ATP + Acetate <=> Diphosphate + Acetyl adenylate (R00316, EC 6.2.1.1). Catalysed by acetyl-CoA synthetase: acs (EK0264_07355), EK0264_16015, EK0264_02390.
  Acetyl adenylate <=> Acetyl-CoA. Acetyl adenylate + CoA <=> AMP + Acetyl-CoA (R00236, EC 6.2.1.1). Catalysed by acetyl-CoA synthetase: acs, EK0264_16015, EK0264_02390.
  Acetyl-CoA => Acetoacetyl-CoA. 2 Acetyl-CoA <=> CoA + Acetoacetyl-CoA (R00238, EC 2.3.1.9). Catalysed by acetyl-CoA C-acetyltransferase: EK0264_07670, EK0264_16525, EK0264_00885, EK0264_10340, EK0264_14050, EK0264_19130, EK0264_02170.
  (S)-Malate <=> Pyruvate. (S)-Malate + NAD+ <=> Pyruvate + CO2 + NADH + H+ (R00214, EC 1.1.1.38). Catalysed by malate dehydrogenase (oxaloacetate-decarboxylating): EK0264_16185, EK0264_10910.
  Pyruvate => Oxaloacetate. ATP + Pyruvate + HCO3- <=> ADP + Orthophosphate + Oxaloacetate (R00344, EC 6.4.1.1). Catalysed by pyruvate carboxylase: EK0264_15995.
  Pyruvate => Acetate. Pyruvate + Ubiquinone + H2O <=> Acetate + Ubiquinol + CO2 (R03145, EC 1.2.5.1). Catalysed by pyruvate dehydrogenase (quinone): EK0264_14465, poxB (EK0264_12160).
  Acetyl-CoA => Malonyl-CoA. ATP + Acetyl-CoA + HCO3- <=> ADP + Orthophosphate + Malonyl-CoA (R00742, EC 6.4.1.2). Catalysed by acetyl-CoA carboxylase biotin carboxyl carrier protein: EK0264_16115; acetyl-CoA/propionyl-CoA/long-chain acyl-CoA carboxylase, biotin carboxylase, biotin carboxyl carrier protein: EK0264_15245; acetyl-CoA/propionyl-CoA carboxylase carboxyl transferase subunit: EK0264_02570.
  Acetyl-CoA => alpha-Isopropylmalate. alpha-Isopropylmalate + CoA <=> Acetyl-CoA + 3-Methyl-2-oxobutanoic acid + H2O (R01213, EC 2.3.3.13). Catalysed by 2-isopropylmalate synthase: EK0264_16860, leuA (EK0264_11330).
  Phosphoenolpyruvate => Pyruvate. Nucleoside triphosphate + Pyruvate <=> NDP + Phosphoenolpyruvate (R02320, EC 2.7.1.40). Catalysed by pyruvate kinase: pyk.
  Oxaloacetate <=> Phosphoenolpyruvate. GTP + Oxaloacetate <=> GDP + Phosphoenolpyruvate + CO2 (R00431, EC 4.1.1.32). Catalysed by phosphoenolpyruvate carboxykinase (GTP): EK0264_08120.
  Oxaloacetate <=> Phosphoenolpyruvate. ITP + Oxaloacetate <=> IDP + Phosphoenolpyruvate + CO2 (R00726, EC 4.1.1.32). Catalysed by phosphoenolpyruvate carboxykinase (GTP): EK0264_08120.
  (S)-Malate <=> Fumarate. (S)-Malate <=> Fumarate + H2O (R01082, EC 4.2.1.2). Catalysed by fumarate hydratase, class II: fumC (EK0264_08510).
  (S)-Lactate => Pyruvate. (S)-Lactate + 2 Ferricytochrome c <=> Pyruvate + 2 Ferrocytochrome c + 2 H+ (R00196, EC 1.1.2.3). Catalysed by L-lactate dehydrogenase (cytochrome): EK0264_10945.
  Acetaldehyde <=> Acetate. Acetaldehyde + NAD+ + H2O <=> Acetate + NADH + H+ (R00710, EC 1.2.1.3). Catalysed by aldehyde dehydrogenase (NAD+): EK0264_04455.
  (R)-S-Lactoylglutathione => (R)-Lactate. (R)-S-Lactoylglutathione + H2O <=> Glutathione + (R)-Lactate (R01736, EC 3.1.2.6). Catalysed by hydroxyacylglutathione hydrolase: EK0264_01240.
  Methylglyoxal => (R)-Lactate. (R)-Lactate <=> Methylglyoxal + H2O (R09796, EC 4.2.1.130). Catalysed by D-lactate dehydratase / protein deglycase: hchA (EK0264_05750).

[Compounds on the reference map, across all species]
Pyruvate; Acetyl-CoA; Acetate; Oxaloacetate; Succinate; Formate; Thiamin diphosphate; Phosphoenolpyruvate; Malonyl-CoA; Acetaldehyde; Fumarate; (S)-Malate; (S)-Lactate; Acetyl phosphate; (R)-Lactate; Acetoacetyl-CoA; (S)-Lactaldehyde; Ethanol; Methylglyoxal; (R)-Lactaldehyde; (R)-2-Hydroxybutane-1,2,4-tricarboxylate; (R)-2-Ethylmalate; alpha-Isopropylmalate; Acetylenedicarboxylate; (R)-S-Lactoylglutathione; 2-Hydroxyethylenedicarboxylate; 2-(alpha-Hydroxyethyl)thiamine diphosphate; Acetyl adenylate; 2-Propylmalate; Enzyme N6-(lipoyl)lysine; Enzyme N6-(dihydrolipoyl)lysine; [Dihydrolipoyllysine-residue acetyltransferase] S-acetyldihydrolipoyllysine

[Modules complete in this genome]
  Pyruvate oxidation, pyruvate => acetyl-CoA (M00307)

[Related pathways]
  Glycolysis / Gluconeogenesis; Citrate cycle (TCA cycle); Fatty acid biosynthesis; Alanine, aspartate and glutamate metabolism; Glycine, serine and threonine metabolism; Valine, leucine and isoleucine biosynthesis; Lysine biosynthesis; Glyoxylate and dicarboxylate metabolism; Propanoate metabolism; Butanoate metabolism; Nicotinate and nicotinamide metabolism
